Selenocysteinyl-tRNA(Sec) biosynthesis in Caldilinea aerophila DSM 14535 = NBRC 104270

Class: Aminoacyl-tRNA biosynthesis. Proteins placed by automatic annotation (unreviewed entries).

Sub-pathway: L-seryl-tRNA(Sec) from L-serine and tRNA(Sec)
Step 1 of 1: serine--tRNA ligase (EC 6.1.1.11). Genes: serS (CLDAP_02560, I0HZ58)
  tRNA(Sec) + L-serine + ATP = L-seryl-tRNA(Sec) + AMP + diphosphate + H(+) [RHEA:42580]
  tRNA(Ser) + L-serine + ATP = L-seryl-tRNA(Ser) + AMP + diphosphate + H(+) [RHEA:12292]

Sub-pathway: selenocysteinyl-tRNA(Sec) from L-seryl-tRNA(Sec) (bacterial route)
Step 1 of 1: L-seryl-tRNA(Sec) selenium transferase (EC 2.9.1.1). Genes: selA (CLDAP_05570, I0I009)
  L-seryl-tRNA(Sec) + selenophosphate + H(+) = L-selenocysteinyl-tRNA(Sec) + phosphate [RHEA:22728]
